Organism: Ilyobacter polytropus DSM 2926, genome GCF_000165505.1 (Fusobacteriota); 1 of 4 orthologous groups of one pathway present.

- TamB, Autotransporter translocation and assembly protein TamB (COG2911): ILYOP_RS03130 (WP_013387065.1, 1482 aa)
Not found in this genome: FhaC (COG2831), Hia (COG5295), EstA (COG5571)

Pathway or system: Type V secretion system.
